Gut microbiome atlas model msp_1291: Streptomycin biosynthesis
Organism: unclassified Clostridiales Family XIII. Incertae Sedis (metagenomic species pangenome msp_1291)
3 reactions.
The model file names no subsystems; reactions are grouped by the subsystem or pathway that their identifiers have in BiGG, VMH, KEGG or MetaCyc, so a group may be only a fragment of its pathway.

reaction | equation | compartment | EC | gene rule | PMID
1D-myo-Inositol 3-phosphate phosphahydrolase | H2O + Inositol 3-phosphate -> Phosphate + H+ + L-Inositol | cytosol | 3.1.3.25 | - | -
dTDPglucose 4,6-hydro-lyase | dTDPglucose -> H2O + dTDP-4-oxo-6-deoxy-D-glucose | cytosol | 4.2.1.46 | - | -
dTDP-6-deoxy-L-mannose:NADP+ 4-oxidoreductase | NADPH + H+ + dTDP-4-oxo-L-rhamnose -> NADP + dTDP-rhamnose | cytosol | 1.1.1.133 | - | -